Organism: Oryza brachyantha
Source: PlantRegMap
Method: promoter scan with the factor's binding motif, no further support

Genes with the motif in their promoter (523):
EPlOBRG00000000013, EPlOBRG00000000045, EPlOBRG00000000134, EPlOBRG00000000155, EPlOBRG00000000159, EPlOBRG00000000179, EPlOBRG00000000192, EPlOBRG00000000204, EPlOBRG00000000207, EPlOBRG00000000209, EPlOBRG00000000210, EPlOBRG00000000211, EPlOBRG00000000212, EPlOBRG00000000216, EPlOBRG00000000229, EPlOBRG00000000275, EPlOBRG00000000291, EPlOBRG00000000300, EPlOBRG00000000304, EPlOBRG00000000403, EPlOBRG00000000455, EPlOBRG00000000508, EPlOBRG00000000627, EPlOBRG00000000642, EPlOBRG00000000648,
EPlOBRG00000000708, EPlOBRG00000000761, EPlOBRG00000000827, EPlOBRG00000000899, EPlOBRG00000000908, EPlOBRG00000000933, EPlOBRG00000000934, EPlOBRG00000000962, EPlOBRG00000000977, EPlOBRG00000000978, EPlOBRG00000001040, EPlOBRG00000001056, EPlOBRG00000001120, EPlOBRG00000001438, EPlOBRG00000001549, EPlOBRG00000001595, EPlOBRG00000001713, EPlOBRG00000002062, EPlOBRG00000002116, EPlOBRG00000002126, OB0037G10280, OB0041G10100, OB0047G10030, OB0067G10020, OB0079G10030,
OB0082G10100, OB0131G10020, OB01G10430, OB01G11790, OB01G12380, OB01G12560, OB01G14370, OB01G14610, OB01G14780, OB01G16050, OB01G17830, OB01G20190, OB01G20700, OB01G20810, OB01G22180, OB01G22590, OB01G22620, OB01G22690, OB01G22960, OB01G23290, OB01G23590, OB01G24060, OB01G25290, OB01G26040, OB01G26110,
OB01G26740, OB01G26970, OB01G27120, OB01G28350, OB01G29210, OB01G29570, OB01G30490, OB01G30570, OB01G31130, OB01G31600, OB01G33450, OB01G33850, OB01G33860, OB01G35630, OB01G36090, OB01G37030, OB01G37390, OB01G39550, OB01G40150, OB01G40900, OB01G40940, OB01G41210, OB01G42590, OB01G43080, OB01G43810,
OB01G45280, OB01G45630, OB01G46740, OB01G46820, OB01G47530, OB01G48250, OB01G48960, OB01G50070, OB01G51730, OB01G51780, OB01G51910, OB01G52240, OB01G52270, OB01G52280, OB01G52510, OB01G53530, OB01G54170, OB01G54280, OB01G54290, OB01G54630, OB01G55070, OB01G55080, OB01G55090, OB01G55110, OB02G10400,
OB02G10420, OB02G12720, OB02G12740, OB02G16770, OB02G17090, OB02G17180, OB02G18270, OB02G18890, OB02G19560, OB02G20030, OB02G20840, OB02G20850, OB02G21230, OB02G22620, OB02G23250, OB02G23260, OB02G23720, OB02G24290, OB02G24530, OB02G24910, OB02G29530, OB02G31040, OB02G31410, OB02G32080, OB02G32290,
OB02G32320, OB02G34520, OB02G34720, OB02G36300, OB02G37470, OB02G37510, OB02G39260, OB02G39270, OB02G39860, OB02G40080, OB02G40290, OB02G41610, OB02G43100, OB02G43310, OB02G43820, OB02G44330, OB02G45280, OB02G45290, OB02G45530, OB0323G10010, OB0336G10010, OB03G10860, OB03G11140, OB03G11960, OB03G12850,
OB03G12990, OB03G14780, OB03G15720, OB03G15860, OB03G15920, OB03G16670, OB03G17800, OB03G18890, OB03G19860, OB03G20130, OB03G20710, OB03G23460, OB03G23550, OB03G23810, OB03G24870, OB03G26960, OB03G28090, OB03G29240, OB03G29480, OB03G29710, OB03G29780, OB03G30450, OB03G31960, OB03G32490, OB03G32980,
OB03G33390, OB03G33680, OB03G33900, OB03G35290, OB03G36780, OB03G37210, OB03G37560, OB03G37670, OB03G39250, OB03G39260, OB03G39580, OB03G41900, OB03G42150, OB03G42640, OB03G42650, OB03G43480, OB03G45370, OB03G45850, OB03G46310, OB03G47320, OB03G47330, OB04G10690, OB04G11190, OB04G11370, OB04G11380,
OB04G11650, OB04G12130, OB04G13050, OB04G13060, OB04G13580, OB04G16180, OB04G18990, OB04G20410, OB04G21350, OB04G21600, OB04G23910, OB04G24810, OB04G24840, OB04G25250, OB04G26100, OB04G26450, OB04G26990, OB04G29430, OB04G30540, OB04G31270, OB04G31520, OB04G31750, OB04G31820, OB04G32380, OB04G32400,
OB04G33260, OB04G33430, OB04G35010, OB04G35030, OB04G36350, OB04G36370, OB04G37030, OB04G37730, OB05G12010, OB05G12370, OB05G12890, OB05G13030, OB05G13570, OB05G14230, OB05G14820, OB05G15370, OB05G16970, OB05G17510, OB05G18370, OB05G18880, OB05G19200, OB05G19260, OB05G19410, OB05G20200, OB05G20440,
OB05G20710, OB05G21480, OB05G21690, OB05G22090, OB05G22120, OB05G22130, OB05G22180, OB05G22530, OB05G23040, OB05G23060, OB05G25120, OB05G25510, OB05G25740, OB05G26480, OB05G27060, OB05G27550, OB05G30260, OB05G30870, OB05G32380, OB05G33140, OB05G33490, OB05G33680, OB05G35150, OB06G10120, OB06G10130,
OB06G10390, OB06G10970, OB06G13380, OB06G14230, OB06G16300, OB06G16780, OB06G17040, OB06G17070, OB06G17430, OB06G17640, OB06G17650, OB06G18970, OB06G20050, OB06G20510, OB06G20800, OB06G22600, OB06G22870, OB06G24070, OB06G24730, OB06G25020, OB06G26880, OB06G27230, OB06G28080, OB06G28100, OB06G28130,
OB06G30340, OB06G31310, OB06G31380, OB06G31660, OB06G34770, OB06G34990, OB06G35710, OB07G10010, OB07G10800, OB07G11840, OB07G12300, OB07G14290, OB07G14360, OB07G14500, OB07G15130, OB07G15290, OB07G16080, OB07G17330, OB07G17510, OB07G17520, OB07G18620, OB07G18660, OB07G19010, OB07G19500, OB07G20400,
OB07G22140, OB07G22600, OB07G23320, OB07G23910, OB07G24650, OB07G26620, OB07G26710, OB07G26980, OB07G27030, OB07G27870, OB07G28280, OB07G29090, OB07G29300, OB07G29590, OB07G30010, OB07G31340, OB07G31590, OB07G32180, OB08G10110, OB08G10790, OB08G11520, OB08G11620, OB08G11650, OB08G12360, OB08G12460,
OB08G12710, OB08G14120, OB08G15120, OB08G15860, OB08G16940, OB08G17020, OB08G17910, OB08G18170, OB08G18390, OB08G21730, OB08G22260, OB08G22470, OB08G23430, OB08G23560, OB08G24090, OB08G24100, OB08G24440, OB08G24710, OB08G26290, OB08G26300, OB08G26970, OB08G27000, OB08G27370, OB08G27680, OB08G27810,
OB08G28670, OB08G28960, OB08G31000, OB09G10180, OB09G10190, OB09G10360, OB09G10540, OB09G12650, OB09G16450, OB09G17420, OB09G18520, OB09G18650, OB09G18680, OB09G18850, OB09G20540, OB09G21120, OB09G21600, OB09G21660, OB09G21780, OB09G22160, OB09G23060, OB09G23380, OB09G23590, OB09G24060, OB09G24340,
OB09G24410, OB09G24480, OB09G24720, OB09G25600, OB09G25730, OB09G27150, OB10G10980, OB10G10990, OB10G12030, OB10G13050, OB10G13110, OB10G13670, OB10G13690, OB10G14630, OB10G14920, OB10G15840, OB10G16190, OB10G16600, OB10G16790, OB10G16870, OB10G16910, OB10G17600, OB10G20240, OB10G21450, OB10G22240,
OB10G22440, OB10G24620, OB10G25290, OB10G25570, OB10G25770, OB10G26060, OB11G10150, OB11G10200, OB11G10380, OB11G11150, OB11G12810, OB11G12820, OB11G13180, OB11G13950, OB11G13970, OB11G14850, OB11G15290, OB11G15700, OB11G16010, OB11G16470, OB11G16600, OB11G17530, OB11G17810, OB11G18140, OB11G18820,
OB11G18960, OB11G21550, OB11G22400, OB11G22980, OB11G23160, OB11G24480, OB11G24490, OB11G25580, OB11G25790, OB11G25970, OB11G26330, OB11G26820, OB11G27720, OB11G27740, OB11G28200, OB12G10100, OB12G10480, OB12G10970, OB12G11500, OB12G11840, OB12G13270, OB12G13530, OB12G14430, OB12G15760, OB12G16810,
OB12G18810, OB12G19710, OB12G20240, OB12G20610, OB12G20790, OB12G21410, OB12G21600, OB12G22150, OB12G22270, OB12G22380, OB12G22500, OB12G22860, OB12G23270, OB12G23430, OB12G23670, OB12G24160, OB12G25270, OB12G25360, OB12G25410, OB12G25480, OB12G25750, OB12G26070, OB12G27010

Regulon: OB11G11290 targets
